Organism: Streptomyces cyaneochromogenes. Proteins placed by automatic annotation (unreviewed entries).

Sub-pathway: L-serine from 3-phospho-D-glycerate
Step 1 of 3: phosphoglycerate dehydrogenase (EC 1.1.1.95); 2-oxoglutarate reductase (EC 1.1.1.399). Genes: EJ357_32470 (A0A3S9MEL4)
  (2R)-3-phosphoglycerate + NAD(+) = 3-phosphooxypyruvate + NADH + H(+) [RHEA:12641]
  (R)-2-hydroxyglutarate + NAD(+) = 2-oxoglutarate + NADH + H(+) [RHEA:49612]
Step 2 of 3: phosphoserine transaminase (EC 2.6.1.52). Genes: serC (EJ357_20275, A0A3Q9END6)
  O-phospho-L-serine + 2-oxoglutarate = 3-phosphooxypyruvate + L-glutamate [RHEA:14329]
  4-(phosphooxy)-L-threonine + 2-oxoglutarate = (R)-3-hydroxy-2-oxo-4-phosphooxybutanoate + L-glutamate [RHEA:16573]
Step 3 of 3: phosphoserine phosphatase (EC 3.1.3.3). Genes: serB (EJ357_10330, A0A3Q9EQP0)
  O-phospho-L-serine + H2O = L-serine + phosphate [RHEA:21208]
  O-phospho-D-serine + H2O = D-serine + phosphate [RHEA:24873]

Pathway: L-serine biosynthesis (amino-acid biosynthesis) in Streptomyces cyaneochromogenes.
